Tetrahydrofolate biosynthesis in Rhizobium album

Class: Cofactor biosynthesis. Proteins placed by automatic annotation (unreviewed entries).

Sub-pathway: 2-amino-4-hydroxy-6-hydroxymethyl-7,8-dihydropteridine diphosphate from 7,8-dihydroneopterin triphosphate
Step 3 of 4: dihydroneopterin aldolase (EC 4.1.2.25). Genes: folB (DEM27_09435, A0A2U2DTH0)
  7,8-dihydroneopterin = 6-hydroxymethyl-7,8-dihydropterin + glycolaldehyde [RHEA:10540]

Sub-pathway: 7,8-dihydrofolate from 2-amino-4-hydroxy-6-hydroxymethyl-7,8-dihydropteridine diphosphate and 4-aminobenzoate
Step 2 of 2: tetrahydrofolate synthase (EC 6.3.2.17). Genes: DEM27_29705 (A0A2U2DHG9)
  (6S)-5,6,7,8-tetrahydrofolyl-(gamma-L-Glu)(n) + L-glutamate + ATP = (6S)-5,6,7,8-tetrahydrofolyl-(gamma-L-Glu)(n+1) + ADP + phosphate + H(+) [RHEA:10580]

Sub-pathway: 5,6,7,8-tetrahydrofolate from 7,8-dihydrofolate
Step 1 of 1: dihydrofolate reductase (EC 1.5.1.3). Genes: DEM27_20100 (A0A2U2DM73)
  (6S)-5,6,7,8-tetrahydrofolate + NADP(+) = 7,8-dihydrofolate + NADPH + H(+) [RHEA:15009]

Not placed at a step:
Other members. Genes: folK (DEM27_09430, A0A2U2DU53)
